# 70 kDa ribosomal protein S6 kinase (Ribosomal protein S6 kinase beta-1, Rps6kb1, UniProt Q8CHX0)

Organism: Mus musculus
EC: 2.7.11.1

## Function
Serine/threonine-protein kinase that acts downstream of mTOR signaling in response to growth factors and nutrients to promote cell proliferation, cell growth and cell cycle progression. Regulates protein synthesis through phosphorylation of EIF4B, RPS6 and EEF2K, and contributes to cell survival by repressing the pro-apoptotic function of BAD. Under conditions of nutrient depletion, the inactive form associates with the EIF3 translation initiation complex. Upon mitogenic stimulation, phosphorylation by the mammalian target of rapamycin complex 1 (mTORC1) leads to dissociation from the EIF3 complex and activation. The active form then phosphorylates and activates several substrates in the pre-initiation complex, including the EIF2B complex and the cap-binding complex component EIF4B. Also controls translation initiation by phosphorylating a negative regulator of EIF4A, PDCD4, targeting it for ubiquitination and subsequent proteolysis. Promotes initiation of the pioneer round of protein synthesis by phosphorylating POLDIP3/SKAR. In response to IGF1, activates translation elongation by phosphorylating EEF2 kinase (EEF2K), which leads to its inhibition and thus activation of EEF2. Also plays a role in feedback regulation of mTORC2 by mTORC1 by phosphorylating RICTOR, resulting in the inhibition of mTORC2 and AKT1 signaling. Mediates cell survival by phosphorylating the pro-apoptotic protein BAD and suppressing its pro-apoptotic function. Phosphorylates mitochondrial RMP leading to dissociation of a RMP:PPP1CC complex. The free mitochondrial PPP1CC can then dephosphorylate RPS6KB1 at Thr-412, which is proposed to be a negative feedback mechanism for the RPS6KB1 anti-apoptotic function. Mediates TNF-alpha-induced insulin resistance by phosphorylating IRS1 at multiple serine residues, resulting in accelerated degradation of IRS1. In cells lacking functional TSC1-2 complex, constitutively phosphorylates and inhibits GSK3B. May be involved in cytoskeletal rearrangement through binding to neurabin. Phosphorylates and activates the pyrimidine biosynthesis enzyme CAD, downstream of MTOR (By similarity) (PubMed:11493700, PubMed:11500364, PubMed:15060135, PubMed:18952604). Following activation by mTORC1, phosphorylates EPRS and thereby plays a key role in fatty acid uptake by adipocytes and also most probably in interferon-gamma-induced translation inhibition (PubMed:28178239).

## Regulation
Ras-related C3 botulinum toxin substrate 1 activates (+) 70 kDa ribosomal protein S6 kinase